MapMan bin: Photosynthesis > photophosphorylation > pseudo-cyclic electron flow > flavodiiron protein heterodimer
Species: Chlamydomonas reinhardtii
Database: MapMan bin assignment (PLAZA 5.0)
Identifier: 1.1.7.1
Parent bin: Photosynthesis > photophosphorylation > pseudo-cyclic electron flow
Child terms with annotated genes: Photosynthesis > photophosphorylation > pseudo-cyclic electron flow > flavodiiron protein heterodimer > component FLVa (2); Photosynthesis > photophosphorylation > pseudo-cyclic electron flow > flavodiiron protein heterodimer > component FLVb (2)

Photosynthesis > photophosphorylation > pseudo-cyclic electron flow > flavodiiron protein heterodimer > component FLVa (2):
CHLRE_16g691800v5, CHLRE_12g531900v5

Photosynthesis > photophosphorylation > pseudo-cyclic electron flow > flavodiiron protein heterodimer > component FLVb (2):
- CHLRE_12g531900v5 (uncharacterized protein)
- CHLRE_16g691800v5 (uncharacterized protein)
